Urate degradation in Jannaschia faecimaris

Class: Purine metabolism. Proteins placed by automatic annotation (unreviewed entries).

Sub-pathway: (S)-allantoin from urate
Step 3 of 3: 2-oxo-4-hydroxy-4-carboxy-5-ureidoimidazoline decarboxylase (EC 4.1.1.97). Genes: SAMN05444004_110124 (A0A1H3S5R4)
  5-hydroxy-2-oxo-4-ureido-2,5-dihydro-1H-imidazole-5-carboxylate + H(+) = (S)-allantoin + CO2 [RHEA:26301]

Not placed at a step:
Other members. Genes: SAMN05444004_11822 (A0A1H3TL82)
